Organism: Cafeteria roenbergensis. Proteins placed by automatic annotation (unreviewed entries).

Sub-pathway: CDP-diacylglycerol from sn-glycerol 3-phosphate
Step 3 of 3: phosphatidate cytidylyltransferase (EC 2.7.7.41). Genes: FNF29_01829 (A0A5A8CQU8)
  a 1,2-diacyl-sn-glycero-3-phosphate + CTP + H(+) = a CDP-1,2-diacyl-sn-glycerol + diphosphate [RHEA:16229]

Not placed at a step:
Other members. Genes: FNF29_02136 (A0A5A8CPC0)

Pathway: CDP-diacylglycerol biosynthesis (phospholipid metabolism) in Cafeteria roenbergensis.
